# C5-Branched dibasic acid metabolism - Methanochimaera problematica
KEGG pathway mefw00660
Organism: Methanochimaera problematica (Prokaryotes > Archaea > Methanobacteriota > Methanochimaera)
Projected from a reference pathway through KEGG orthologs, so not all of it need apply to this organism.
Only part of this genome's gene assignments is listed here.
Class: Metabolism > Carbohydrate metabolism

Isoleucine biosynthesis, pyruvate => 2-oxobutanoate (module M00535, complete in this genome)
(1) Pyruvate => (R)-2-Methylmalate. Acetyl-CoA + Pyruvate + H2O <=> (R)-2-Methylmalate + CoA (R07399, EC 2.3.3.21). Catalysed by (R)-citramalate synthase: F1737_09975.
(2) (R)-2-Methylmalate <=> 2-Methylmaleate. (R)-2-Methylmalate <=> 2-Methylmaleate + H2O (R03896, EC 4.2.1.35). Catalysed by 3-isopropylmalate/(R)-2-methylmalate dehydratase large subunit: F1737_09990; 3-isopropylmalate/(R)-2-methylmalate dehydratase small subunit: F1737_09995.
(3) 2-Methylmaleate <=> D-erythro-3-Methylmalate. 2-Methylmaleate + H2O <=> D-erythro-3-Methylmalate (R03898, EC 4.2.1.35). Catalysed by 3-isopropylmalate/(R)-2-methylmalate dehydratase large subunit: F1737_09990; 3-isopropylmalate/(R)-2-methylmalate dehydratase small subunit: F1737_09995.
(4) D-erythro-3-Methylmalate <=> 2-Oxobutanoate. 2-Oxobutanoate + CO2 + NADH + H+ <=> D-erythro-3-Methylmalate + NAD+ (R00994, EC 1.1.1.85). Catalysed by 3-isopropylmalate dehydrogenase: F1737_10000.

Further reactions
  Pyruvate => (S)-2-Acetolactate. (S)-2-Acetolactate + CO2 <=> 2 Pyruvate (R00226, EC 2.2.1.6). Catalysed by acetolactate synthase I/II/III large subunit: F1737_03675, ilvB (F1737_09980); acetolactate synthase I/III small subunit: ilvN (F1737_09985).
  (S)-2-Acetolactate => (R)-Acetoin. (S)-2-Acetolactate <=> (R)-Acetoin + CO2 (R02948, EC 4.1.1.5). Catalysed by acetolactate decarboxylase: budA (F1737_05665).
  Itaconate <=> Itaconyl-CoA. ATP + Itaconate + CoA <=> ADP + Orthophosphate + Itaconyl-CoA (R02404, EC 6.2.1.5). Catalysed by succinyl-CoA synthetase alpha subunit: sucD (F1737_01600); succinyl-CoA synthetase beta subunit: sucC (F1737_01595).

Modules complete in this genome
  Isoleucine biosynthesis, pyruvate => 2-oxobutanoate (M00535)
